KBase model GCF_001010805.1: Pyrimidine metabolism
Organism: Spongiibacter sp. IMCC21906
31 reactions and 27 genes.
The model file names no subsystems; reactions are grouped by the subsystem or pathway that their identifiers have in BiGG, VMH, KEGG or MetaCyc, so a group may be only a fragment of its pathway.

1. ATP:CMP phosphotransferase (rxn00364_c0), EC 2.7.4.14, 2.7.4.25
   ATP + CMP + H+ <-> ADP + CDP  (cytosol)
   Genes: IMCC21906_RS11810
   KEGG R00512

2. 2'-Deoxycytidine diphosphate:oxidized-thioredoxin 2'-oxidoreductase (rxn06076_c0), EC 1.17.4.1
   CDP + trdrd -> H2O + dCDP + trdox  (cytosol)
   Genes: IMCC21906_RS05615 or IMCC21906_RS05620
   KEGG R02024

3. ATP:dCDP phosphotransferase (rxn01673_c0), EC 2.7.4.6
   ATP + dCDP <-> ADP + dCTP  (cytosol)
   Genes: IMCC21906_RS12865
   KEGG R02326

4. dCTP aminohydrolase (rxn01672_c0), EC 3.5.4.13
   H2O + H+ + dCTP -> NH3 + dUTP  (cytosol)
   Genes: IMCC21906_RS07035
   KEGG R02325

5. ATP:dUDP phosphotransferase (rxn01678_c0), EC 2.7.4.6
   ATP + dUDP <-> ADP + dUTP  (cytosol)
   Genes: IMCC21906_RS12865
   KEGG R02331

6. ATP:dCMP phosphotransferase (rxn01219_c0), EC 2.7.4.14, 2.7.4.25
   ATP + H+ + dCMP <-> ADP + dCDP  (cytosol)
   Genes: IMCC21906_RS11810
   KEGG R01665

7. NADPH:oxidized-thioredoxin oxidoreductase (rxn05289_c0), EC 1.6.4.5, 1.8.1.9
   NADPH + H+ + trdox <-> NADP + trdrd  (cytosol)
   Genes: IMCC21906_RS10245 and IMCC21906_RS09885
   KEGG R02016

8. 2'-Deoxyuridine 5'-diphosphate:oxidized-thioredoxin 2'-oxidoreductase (rxn06075_c0), EC 1.17.4.1
   UDP + trdrd -> H2O + dUDP + trdox  (cytosol)
   Genes: IMCC21906_RS05615 or IMCC21906_RS05620
   KEGG R02018

9. ATP:dUMP phosphotransferase (rxn01517_c0), EC 2.7.4.4, 2.7.4.9
   ADP + dUDP -> ATP + H+ + dUMP  (cytosol)
   KEGG R02098

10. 2'-Deoxyuridine 5'-monophosphate phosphohydrolase (rxn01521_c0), EC 3.1.3.5
   H2O + dUMP -> Phosphate + Deoxyuridine  (cytosol)
   Genes: IMCC21906_RS15740 and IMCC21906_RS09750
   KEGG R02102

11. 5,10-Methylenetetrahydrofolate:dUMP C-methyltransferase (rxn01520_c0), EC 2.1.1.45
   5-10-Methylenetetrahydrofolate + dUMP -> dTMP + Dihydrofolate  (cytosol)
   Genes: IMCC21906_RS03895
   KEGG R02101

12. Thymidylate 5'-phosphohydrolase (rxn01145_c0), EC 3.1.3.35, 3.1.3.5
   H2O + dTMP -> Phosphate + Thymidine  (cytosol)
   Genes: IMCC21906_RS15740 and IMCC21906_RS09750
   KEGG R01569

13. thymidine:phosphate deoxy-alpha-D-ribosyltransferase (rxn01146_c0), EC 2.4.2.2, 2.4.2.4
   Phosphate + Thymidine <-> Thymine + deoxyribose-1-phosphate  (cytosol)
   Genes: IMCC21906_RS06065
   KEGG R01570

14. ATP:dTMP phosphotransferase (rxn01513_c0), EC 2.7.4.12, 2.7.4.13, 2.7.4.9
   ATP + H+ + dTMP <-> ADP + dTDP  (cytosol)
   Genes: IMCC21906_RS10615
   KEGG R02094

15. ATP:dTDP phosphotransferase (rxn01512_c0), EC 2.7.4.6
   ATP + dTDP <-> ADP + TTP  (cytosol)
   Genes: IMCC21906_RS12865
   KEGG R02093

16. ATP:CDP phosphotransferase (rxn00409_c0), EC 2.7.4.6
   ATP + CDP <-> ADP + CTP  (cytosol)
   Genes: IMCC21906_RS12865
   KEGG R00570

17. UTP:ammonia ligase(ADP-forming) (rxn00410_c0), EC 6.3.4.2
   ATP + NH3 + UTP <-> ADP + Phosphate + CTP + 2 H+  (cytosol)
   Genes: IMCC21906_RS09335
   KEGG R00571

18. CTP aminohydrolase (rxn00407_c0), EC 3.5.4.13
   H2O + CTP + H+ -> NH3 + UTP  (cytosol)
   Genes: IMCC21906_RS07035
   KEGG R00568

19. UTP:L-glutamine amido-ligase (ADP-forming) (rxn00412_c0), EC 6.3.4.2
   H2O + ATP + L-Glutamine + UTP -> ADP + Phosphate + L-Glutamate + CTP + 2 H+  (cytosol)
   Genes: IMCC21906_RS09335
   KEGG R00573

20. ATP:UDP phosphotransferase (rxn00117_c0), EC 2.7.4.6
   ATP + UDP <-> ADP + UTP  (cytosol)
   Genes: IMCC21906_RS12865
   KEGG R00156

21. 2'-Deoxycytidine 5'-monophosphate phosphohydrolase (rxn01218_c0), EC 3.1.3.-, 3.1.3.5
   H2O + dCMP -> Phosphate + Deoxycytidine  (cytosol)
   Genes: IMCC21906_RS15740 and IMCC21906_RS09750
   KEGG R01664

22. Orotidine-5'-phosphate:diphosphate phospho-alpha-D-ribosyl-transferase (rxn01362_c0), EC 2.4.2.10
   PRPP + Orotate -> PPi + H+ + Orotidylic acid  (cytosol)
   Genes: IMCC21906_RS01450
   KEGG R01870

23. orotidine-5'-phosphate carboxy-lyase (UMP-forming) (rxn00710_c0), EC 4.1.1.23
   H+ + Orotidylic acid -> CO2 + UMP  (cytosol)
   Genes: IMCC21906_RS11785
   KEGG R00965

24. Uridine 5'-monophosphate phosphohydrolase (rxn00708_c0), EC 3.1.3.5
   H2O + UMP -> Phosphate + Uridine  (cytosol)
   Genes: IMCC21906_RS15740 and IMCC21906_RS09750
   KEGG R00963

25. ATP:UMP phosphotransferase (rxn00119_c0), EC 2.7.4.14, 2.7.4.22, 2.7.4.4
   ATP + H+ + UMP -> ADP + UDP  (cytosol)
   KEGG R00158

26. (S)-Dihydroorotate amidohydrolase (rxn01465_c0), EC 3.5.2.3
   H2O + S-Dihydroorotate <-> H+ + N-Carbamoyl-L-aspartate  (cytosol)
   Genes: IMCC21906_RS05680
   KEGG R01993

27. Cytidine-5'-monophosphate phosphohydrolase (rxn00363_c0), EC 3.1.3.5, 3.1.3.91
   H2O + CMP -> Phosphate + Cytidine  (cytosol)
   Genes: IMCC21906_RS15740 and IMCC21906_RS09750
   KEGG R00511

28. ITP:cytidine 5'-phosphotransferase (rxn00707_c0), EC 2.7.1.48
   ITP + Cytidine <-> CMP + H+ + IDP  (cytosol)
   Genes: IMCC21906_RS11810
   KEGG R00962

29. uracil hydro-lyase (adding D-ribose 5-phosphate;pseudouridine-5'-phosphate-forming) (rxn00776_c0), EC 3.2.-.-, 4.2.1.70
   Uracil + ribose-5-phosphate -> H2O + Pseudouridine 5'-phosphate  (cytosol)
   Genes: (IMCC21906_RS11350 and IMCC21906_RS15365) or (IMCC21906_RS08775 and IMCC21906_RS10675 and IMCC21906_RS15915 and IMCC21906_RS11095 and IMCC21906_RS08575 and IMCC21906_RS06395)
   KEGG R01055

30. hydrogen-carbonate:L-glutamine amido-ligase (ADP-forming, carbamate-phosphorylating) (rxn00414_c0), EC 6.3.5.5
   H2O + 2 ATP + L-Glutamine + H2CO3 -> 2 ADP + Phosphate + L-Glutamate + 2 H+ + Carbamoylphosphate  (cytosol)
   Genes: IMCC21906_RS15445 and IMCC21906_RS15440
   KEGG R00575

31. Carbamoyl-phosphate:L-aspartate carbamoyltransferase (rxn01018_c0), EC 2.1.3.2
   L-Aspartate + Carbamoylphosphate -> Phosphate + H+ + N-Carbamoyl-L-aspartate  (cytosol)
   Genes: IMCC21906_RS06300
   KEGG R01397

Genes: IMCC21906_RS11810, IMCC21906_RS12865, IMCC21906_RS15740, IMCC21906_RS09750, IMCC21906_RS11785, IMCC21906_RS01450, IMCC21906_RS05680, IMCC21906_RS06065, IMCC21906_RS11350, IMCC21906_RS15365, IMCC21906_RS08775, IMCC21906_RS10675, IMCC21906_RS15915, IMCC21906_RS11095, IMCC21906_RS08575, IMCC21906_RS06395, IMCC21906_RS09335, IMCC21906_RS06300, IMCC21906_RS07035, IMCC21906_RS15445, IMCC21906_RS15440, IMCC21906_RS05615, IMCC21906_RS05620, IMCC21906_RS10615, IMCC21906_RS10245, IMCC21906_RS09885, IMCC21906_RS03895